Organism: Lotus japonicus
Source: MapMan bin assignment (MapMan store resource 543)

CAK kinase module (4):
lotjagi1g1v0729700, lotjagi2g1v0254400_lc, lotjagi2g1v0271400, lotjagi5g1v0221600

Core module (6):
lotjagi1g1v0259100, lotjagi1g1v0661700, lotjagi2g1v0132200, lotjagi4g1v0055200, lotjagi4g1v0428600, lotjagi5g1v0258200

MapMan bin: DNA damage response > nucleotide excision repair (NER) > multi-functional TFIIh complex
Identifier: 14.6.3
Parent bin: DNA damage response > nucleotide excision repair (NER)
Child terms with annotated genes: DNA damage response > nucleotide excision repair (NER) > multi-functional TFIIh complex > CAK kinase module (4); DNA damage response > nucleotide excision repair (NER) > multi-functional TFIIh complex > core module (6)
